Organism: Segatella hominis. Proteins placed by automatic annotation (unreviewed entries).

Sub-pathway: XMP from xanthine
Step 1 of 1: xanthine phosphoribosyltransferase (EC 2.4.2.22). Genes: xpt (EXN75_04945, A0A4Y8VR17)
  XMP + diphosphate = xanthine + 5-phospho-alpha-D-ribose 1-diphosphate [RHEA:10800]

Pathway: XMP biosynthesis via salvage pathway (purine metabolism) in Segatella hominis.
